Phosphatidylcholine biosynthesis in Octodon degus

Class: Phospholipid metabolism. Proteins placed by automatic annotation (unreviewed entries).

Sub-pathway: phosphatidylcholine from phosphocholine
Step 1 of 2: choline-phosphate cytidylyltransferase (EC 2.7.7.15). Genes: Pcyt1b (A0A6P3F6D4), Pcyt1a (A0A6P3FST3)
  phosphocholine + CTP + H(+) = CDP-choline + diphosphate [RHEA:18997]

Not placed at a step:
Member: phosphatidylethanolamine N-methyltransferase (EC 2.1.1.17); phosphatidyl-N-methylethanolamine N-methyltransferase (EC 2.1.1.71). Genes: Pemt (A0A6P6D6Z8)
  a 1,2-diacyl-sn-glycero-3-phosphoethanolamine + S-adenosyl-L-methionine = a 1,2-diacyl-sn-glycero-3-phospho-N-methylethanolamine + S-adenosyl-L-homocysteine + H(+) [RHEA:11164]
  a 1,2-diacyl-sn-glycero-3-phospho-N-methylethanolamine + S-adenosyl-L-methionine = a 1,2-diacyl-sn-glycero-3-phospho-N,N-dimethylethanolamine + S-adenosyl-L-homocysteine + H(+) [RHEA:32735]
  a 1,2-diacyl-sn-glycero-3-phospho-N,N-dimethylethanolamine + S-adenosyl-L-methionine = a 1,2-diacyl-sn-glycero-3-phosphocholine + S-adenosyl-L-homocysteine + H(+) [RHEA:32739]
  1,2-di-(9Z,12Z,15Z-octadecatrienoyl)-sn-glycero-3-phosphoethanolamine + S-adenosyl-L-methionine = 1,2-di-(9Z,12Z,15Z-octadecatrienoyl)-sn-glycero-3-phospho-N-methylethanolamine + S-adenosyl-L-homocysteine + H(+) [RHEA:70751]
  1-hexadecanoyl-2-(4Z,7Z,10Z,13Z,16Z,19Z-docosahexaenoyl)-sn-glycero-3-phospho-N-methylethanolamine + S-adenosyl-L-methionine = 1-hexadecanoyl-2-(4Z,7Z,10Z,13Z,16Z,19Z-docosahexaenoyl)-sn-glycero-3-phospho-N,N-dimethylethanolamine + S-adenosyl-L-homocysteine + H(+) [RHEA:70767]
  1,2-di-(9Z,12Z,15Z-octadecatrienoyl)-sn-glycero-3-phospho-N-methylethanolamine + S-adenosyl-L-methionine = 1,2-di-(9Z,12Z,15Z-octadecatrienoyl)-sn-glycero-3-phospho-N,N-dimethylethanolamine + S-adenosyl-L-homocysteine + H(+) [RHEA:70755]
  1,2-di-(9Z,12Z-octadecadienoyl)-sn-glycero-3-phosphoethanolamine + S-adenosyl-L-methionine = 1,2-di-(9Z,12Z-octadecadienoyl)-sn-glycero-3-phospho-N-methylethanolamine + S-adenosyl-L-homocysteine + H(+) [RHEA:70739]
  1,2-di-(9Z-octadecenoyl)-sn-glycero-3-phosphoethanolamine + S-adenosyl-L-methionine = 1,2-di-(9Z-octadecenoyl)-sn-glycero-3-phospho-N-methylethanolamine + S-adenosyl-L-homocysteine + H(+) [RHEA:70619]
  1,2-di-(9Z,12Z-octadecadienoyl)-sn-glycero-3-phospho-N,N-dimethylethanolamine + S-adenosyl-L-methionine = 1,2-di-(9Z,12Z-octadecadienoyl)-sn-glycero-3-phosphocholine + S-adenosyl-L-homocysteine + H(+) [RHEA:70747]
  1,2-di-(9Z,12Z-octadecadienoyl)-sn-glycero-3-phospho-N-methylethanolamine + S-adenosyl-L-methionine = 1,2-di-(9Z,12Z-octadecadienoyl)-sn-glycero-3-phospho-N,N-dimethylethanolamine + S-adenosyl-L-homocysteine + H(+) [RHEA:70743]
  1,2-di-(9Z,12Z,15Z-octadecatrienoyl)-sn-glycero-3-phospho-N,N-dimethylethanolamine + S-adenosyl-L-methionine = 1,2-di-(9Z,12Z,15Z-octadecatrienoyl)-sn-glycero-3-phosphocholine + S-adenosyl-L-homocysteine + H(+) [RHEA:70759]
  1-hexadecanoyl-2-(4Z,7Z,10Z,13Z,16Z,19Z-docosahexaenoyl)-sn-glycero-3-phosphoethanolamine + S-adenosyl-L-methionine = 1-hexadecanoyl-2-(4Z,7Z,10Z,13Z,16Z,19Z-docosahexaenoyl)-sn-glycero-3-phospho-N-methylethanolamine + S-adenosyl-L-homocysteine + H(+) [RHEA:70763]
  1-hexadecanoyl-2-(4Z,7Z,10Z,13Z,16Z,19Z-docosahexaenoyl)-sn-glycero-3-phospho-N,N-dimethylethanolamine + S-adenosyl-L-methionine = 1-hexadecanoyl-2-(4Z,7Z,10Z,13Z,16Z,19Z-docosahexaenoyl)-sn-glycero-3-phosphocholine + S-adenosyl-L-homocysteine + H(+) [RHEA:70771]
  1,2-di-(9Z-octadecenoyl)-sn-glycero-3-phospho-N,N-dimethylethanolamine + S-adenosyl-L-methionine = 1,2-di-(9Z-octadecenoyl)-sn-glycero-3-phosphocholine + S-adenosyl-L-homocysteine + H(+) [RHEA:70623]
  1,2-di-(9Z-octadecenoyl)-sn-glycero-3-phospho-N-methylethanolamine + S-adenosyl-L-methionine = 1,2-di-(9Z-octadecenoyl)-sn-glycero-3-phospho-N,N-dimethylethanolamine + S-adenosyl-L-homocysteine + H(+) [RHEA:46112]
Member: phosphatidylethanolamine N-methyltransferase (EC 2.1.1.17); phosphatidyl-N-methylethanolamine N-methyltransferase (EC 2.1.1.71). Genes: LOC101579285 (A0A6P6EIX5)
  a 1,2-diacyl-sn-glycero-3-phosphoethanolamine + S-adenosyl-L-methionine = a 1,2-diacyl-sn-glycero-3-phospho-N-methylethanolamine + S-adenosyl-L-homocysteine + H(+) [RHEA:11164]
  a 1,2-diacyl-sn-glycero-3-phospho-N,N-dimethylethanolamine + S-adenosyl-L-methionine = a 1,2-diacyl-sn-glycero-3-phosphocholine + S-adenosyl-L-homocysteine + H(+) [RHEA:32739]
  a 1,2-diacyl-sn-glycero-3-phospho-N-methylethanolamine + S-adenosyl-L-methionine = a 1,2-diacyl-sn-glycero-3-phospho-N,N-dimethylethanolamine + S-adenosyl-L-homocysteine + H(+) [RHEA:32735]
Member: phosphatidylethanolamine N-methyltransferase (EC 2.1.1.17); phosphatidyl-N-methylethanolamine N-methyltransferase (EC 2.1.1.71). Genes: Pemt (A0A6P6D7R3)
  a 1,2-diacyl-sn-glycero-3-phosphoethanolamine + S-adenosyl-L-methionine = a 1,2-diacyl-sn-glycero-3-phospho-N-methylethanolamine + S-adenosyl-L-homocysteine + H(+) [RHEA:11164]
  a 1,2-diacyl-sn-glycero-3-phospho-N,N-dimethylethanolamine + S-adenosyl-L-methionine = a 1,2-diacyl-sn-glycero-3-phosphocholine + S-adenosyl-L-homocysteine + H(+) [RHEA:32739]
  a 1,2-diacyl-sn-glycero-3-phospho-N-methylethanolamine + S-adenosyl-L-methionine = a 1,2-diacyl-sn-glycero-3-phospho-N,N-dimethylethanolamine + S-adenosyl-L-homocysteine + H(+) [RHEA:32735]
  1,2-di-(9Z-octadecenoyl)-sn-glycero-3-phospho-N,N-dimethylethanolamine + S-adenosyl-L-methionine = 1,2-di-(9Z-octadecenoyl)-sn-glycero-3-phosphocholine + S-adenosyl-L-homocysteine + H(+) [RHEA:70623]
  1,2-di-(9Z,12Z-octadecadienoyl)-sn-glycero-3-phospho-N,N-dimethylethanolamine + S-adenosyl-L-methionine = 1,2-di-(9Z,12Z-octadecadienoyl)-sn-glycero-3-phosphocholine + S-adenosyl-L-homocysteine + H(+) [RHEA:70747]
  1,2-di-(9Z,12Z-octadecadienoyl)-sn-glycero-3-phosphoethanolamine + S-adenosyl-L-methionine = 1,2-di-(9Z,12Z-octadecadienoyl)-sn-glycero-3-phospho-N-methylethanolamine + S-adenosyl-L-homocysteine + H(+) [RHEA:70739]
  1,2-di-(9Z-octadecenoyl)-sn-glycero-3-phosphoethanolamine + S-adenosyl-L-methionine = 1,2-di-(9Z-octadecenoyl)-sn-glycero-3-phospho-N-methylethanolamine + S-adenosyl-L-homocysteine + H(+) [RHEA:70619]
  1-hexadecanoyl-2-(4Z,7Z,10Z,13Z,16Z,19Z-docosahexaenoyl)-sn-glycero-3-phospho-N-methylethanolamine + S-adenosyl-L-methionine = 1-hexadecanoyl-2-(4Z,7Z,10Z,13Z,16Z,19Z-docosahexaenoyl)-sn-glycero-3-phospho-N,N-dimethylethanolamine + S-adenosyl-L-homocysteine + H(+) [RHEA:70767]
  1,2-di-(9Z,12Z,15Z-octadecatrienoyl)-sn-glycero-3-phosphoethanolamine + S-adenosyl-L-methionine = 1,2-di-(9Z,12Z,15Z-octadecatrienoyl)-sn-glycero-3-phospho-N-methylethanolamine + S-adenosyl-L-homocysteine + H(+) [RHEA:70751]
  1-hexadecanoyl-2-(4Z,7Z,10Z,13Z,16Z,19Z-docosahexaenoyl)-sn-glycero-3-phosphoethanolamine + S-adenosyl-L-methionine = 1-hexadecanoyl-2-(4Z,7Z,10Z,13Z,16Z,19Z-docosahexaenoyl)-sn-glycero-3-phospho-N-methylethanolamine + S-adenosyl-L-homocysteine + H(+) [RHEA:70763]
  1-hexadecanoyl-2-(4Z,7Z,10Z,13Z,16Z,19Z-docosahexaenoyl)-sn-glycero-3-phospho-N,N-dimethylethanolamine + S-adenosyl-L-methionine = 1-hexadecanoyl-2-(4Z,7Z,10Z,13Z,16Z,19Z-docosahexaenoyl)-sn-glycero-3-phosphocholine + S-adenosyl-L-homocysteine + H(+) [RHEA:70771]
  1,2-di-(9Z-octadecenoyl)-sn-glycero-3-phospho-N-methylethanolamine + S-adenosyl-L-methionine = 1,2-di-(9Z-octadecenoyl)-sn-glycero-3-phospho-N,N-dimethylethanolamine + S-adenosyl-L-homocysteine + H(+) [RHEA:46112]
  1,2-di-(9Z,12Z,15Z-octadecatrienoyl)-sn-glycero-3-phospho-N-methylethanolamine + S-adenosyl-L-methionine = 1,2-di-(9Z,12Z,15Z-octadecatrienoyl)-sn-glycero-3-phospho-N,N-dimethylethanolamine + S-adenosyl-L-homocysteine + H(+) [RHEA:70755]
  1,2-di-(9Z,12Z,15Z-octadecatrienoyl)-sn-glycero-3-phospho-N,N-dimethylethanolamine + S-adenosyl-L-methionine = 1,2-di-(9Z,12Z,15Z-octadecatrienoyl)-sn-glycero-3-phosphocholine + S-adenosyl-L-homocysteine + H(+) [RHEA:70759]
  1,2-di-(9Z,12Z-octadecadienoyl)-sn-glycero-3-phospho-N-methylethanolamine + S-adenosyl-L-methionine = 1,2-di-(9Z,12Z-octadecadienoyl)-sn-glycero-3-phospho-N,N-dimethylethanolamine + S-adenosyl-L-homocysteine + H(+) [RHEA:70743]
Member: phosphatidylethanolamine N-methyltransferase (EC 2.1.1.17); phosphatidyl-N-methylethanolamine N-methyltransferase (EC 2.1.1.71). Genes: Pemt (A0A6P3FLI0)
  a 1,2-diacyl-sn-glycero-3-phosphoethanolamine + S-adenosyl-L-methionine = a 1,2-diacyl-sn-glycero-3-phospho-N-methylethanolamine + S-adenosyl-L-homocysteine + H(+) [RHEA:11164]
  a 1,2-diacyl-sn-glycero-3-phospho-N,N-dimethylethanolamine + S-adenosyl-L-methionine = a 1,2-diacyl-sn-glycero-3-phosphocholine + S-adenosyl-L-homocysteine + H(+) [RHEA:32739]
  a 1,2-diacyl-sn-glycero-3-phospho-N-methylethanolamine + S-adenosyl-L-methionine = a 1,2-diacyl-sn-glycero-3-phospho-N,N-dimethylethanolamine + S-adenosyl-L-homocysteine + H(+) [RHEA:32735]
  1-hexadecanoyl-2-(4Z,7Z,10Z,13Z,16Z,19Z-docosahexaenoyl)-sn-glycero-3-phosphoethanolamine + S-adenosyl-L-methionine = 1-hexadecanoyl-2-(4Z,7Z,10Z,13Z,16Z,19Z-docosahexaenoyl)-sn-glycero-3-phospho-N-methylethanolamine + S-adenosyl-L-homocysteine + H(+) [RHEA:70763]
  1,2-di-(9Z-octadecenoyl)-sn-glycero-3-phospho-N-methylethanolamine + S-adenosyl-L-methionine = 1,2-di-(9Z-octadecenoyl)-sn-glycero-3-phospho-N,N-dimethylethanolamine + S-adenosyl-L-homocysteine + H(+) [RHEA:46112]
  1,2-di-(9Z,12Z-octadecadienoyl)-sn-glycero-3-phospho-N,N-dimethylethanolamine + S-adenosyl-L-methionine = 1,2-di-(9Z,12Z-octadecadienoyl)-sn-glycero-3-phosphocholine + S-adenosyl-L-homocysteine + H(+) [RHEA:70747]
  1-hexadecanoyl-2-(4Z,7Z,10Z,13Z,16Z,19Z-docosahexaenoyl)-sn-glycero-3-phospho-N-methylethanolamine + S-adenosyl-L-methionine = 1-hexadecanoyl-2-(4Z,7Z,10Z,13Z,16Z,19Z-docosahexaenoyl)-sn-glycero-3-phospho-N,N-dimethylethanolamine + S-adenosyl-L-homocysteine + H(+) [RHEA:70767]
  1,2-di-(9Z,12Z,15Z-octadecatrienoyl)-sn-glycero-3-phospho-N,N-dimethylethanolamine + S-adenosyl-L-methionine = 1,2-di-(9Z,12Z,15Z-octadecatrienoyl)-sn-glycero-3-phosphocholine + S-adenosyl-L-homocysteine + H(+) [RHEA:70759]
  1-hexadecanoyl-2-(4Z,7Z,10Z,13Z,16Z,19Z-docosahexaenoyl)-sn-glycero-3-phospho-N,N-dimethylethanolamine + S-adenosyl-L-methionine = 1-hexadecanoyl-2-(4Z,7Z,10Z,13Z,16Z,19Z-docosahexaenoyl)-sn-glycero-3-phosphocholine + S-adenosyl-L-homocysteine + H(+) [RHEA:70771]
  1,2-di-(9Z,12Z-octadecadienoyl)-sn-glycero-3-phosphoethanolamine + S-adenosyl-L-methionine = 1,2-di-(9Z,12Z-octadecadienoyl)-sn-glycero-3-phospho-N-methylethanolamine + S-adenosyl-L-homocysteine + H(+) [RHEA:70739]
  1,2-di-(9Z-octadecenoyl)-sn-glycero-3-phosphoethanolamine + S-adenosyl-L-methionine = 1,2-di-(9Z-octadecenoyl)-sn-glycero-3-phospho-N-methylethanolamine + S-adenosyl-L-homocysteine + H(+) [RHEA:70619]
  1,2-di-(9Z,12Z,15Z-octadecatrienoyl)-sn-glycero-3-phospho-N-methylethanolamine + S-adenosyl-L-methionine = 1,2-di-(9Z,12Z,15Z-octadecatrienoyl)-sn-glycero-3-phospho-N,N-dimethylethanolamine + S-adenosyl-L-homocysteine + H(+) [RHEA:70755]
  1,2-di-(9Z,12Z-octadecadienoyl)-sn-glycero-3-phospho-N-methylethanolamine + S-adenosyl-L-methionine = 1,2-di-(9Z,12Z-octadecadienoyl)-sn-glycero-3-phospho-N,N-dimethylethanolamine + S-adenosyl-L-homocysteine + H(+) [RHEA:70743]
  1,2-di-(9Z,12Z,15Z-octadecatrienoyl)-sn-glycero-3-phosphoethanolamine + S-adenosyl-L-methionine = 1,2-di-(9Z,12Z,15Z-octadecatrienoyl)-sn-glycero-3-phospho-N-methylethanolamine + S-adenosyl-L-homocysteine + H(+) [RHEA:70751]
  1,2-di-(9Z-octadecenoyl)-sn-glycero-3-phospho-N,N-dimethylethanolamine + S-adenosyl-L-methionine = 1,2-di-(9Z-octadecenoyl)-sn-glycero-3-phosphocholine + S-adenosyl-L-homocysteine + H(+) [RHEA:70623]
